Phosphatidylethanolamine biosynthesis in Pontixanthobacter rizhaonensis

Class: Phospholipid metabolism. Proteins placed by automatic annotation (unreviewed entries).

Sub-pathway: phosphatidylethanolamine from CDP-diacylglycerol
Step 2 of 2: phosphatidylserine decarboxylase (EC 4.1.1.65). Genes: psd (HKD42_03190, A0A848QJW2), psd (HKD42_10275, A0A848QPB1)
  a 1,2-diacyl-sn-glycero-3-phospho-L-serine + H(+) = a 1,2-diacyl-sn-glycero-3-phosphoethanolamine + CO2 [RHEA:20828]
